S-adenosyl-L-methionine biosynthesis in Cupriavidus nantongensis

Class: Amino-acid biosynthesis. Proteins placed by automatic annotation (unreviewed entries).

Sub-pathway: S-adenosyl-L-methionine from L-methionine
Step 1 of 1: methionine adenosyltransferase (EC 2.5.1.6). Genes: metK (A2G96_02235, A0A142JEZ2)
  L-methionine + ATP + H2O = S-adenosyl-L-methionine + phosphate + diphosphate [RHEA:21080]
